Chromatin organisation > nucleosome remodeling > SWI/SNF chromatin remodeling complexes
Cenchrus purpureus, MapMan bin assignment (PLAZA 5.0)

Identifier: 12.4.1
Parent bin: Chromatin organisation > nucleosome remodeling
Child terms with annotated genes: Chromatin organisation > nucleosome remodeling > SWI/SNF chromatin remodeling complexes > core modules (36); Chromatin organisation > nucleosome remodeling > SWI/SNF chromatin remodeling complexes > BAF-type modules (14); Chromatin organisation > nucleosome remodeling > SWI/SNF chromatin remodeling complexes > plant-specific components (17)

Chromatin organisation > nucleosome remodeling > SWI/SNF chromatin remodeling complexes > core modules (36):
GWHGAORA056610, GWHGAORA022572, GWHGAORA016628, GWHGAORA018147, GWHGAORA042660, GWHGAORA062068, GWHGAORA047837, GWHGAORA007929, GWHGAORA042685, GWHGAORA004357, GWHGAORA058700, GWHGAORA019457, GWHGAORA011180, GWHGAORA023294, GWHGAORA040358, GWHGAORA005241, GWHGAORA051162, GWHGAORA004393, GWHGAORA011160, GWHGAORA005285, GWHGAORA062054, GWHGAORA029570, GWHGAORA039456, GWHGAORA004579, GWHGAORA040409,
GWHGAORA039435, GWHGAORA056980, GWHGAORA061403, GWHGAORA007930, GWHGAORA015718, GWHGAORA060315, GWHGAORA029522, GWHGAORA028098, GWHGAORA024877, GWHGAORA047836, GWHGAORA052403

Chromatin organisation > nucleosome remodeling > SWI/SNF chromatin remodeling complexes > BAF-type modules (14):
GWHGAORA007325 GWHGAORA005140 GWHGAORA008601 GWHGAORA054287 GWHGAORA002450 GWHGAORA035373 GWHGAORA006965 GWHGAORA061474 GWHGAORA019530 GWHGAORA048470 GWHGAORA051051 GWHGAORA049006 GWHGAORA013818 GWHGAORA023232

Chromatin organisation > nucleosome remodeling > SWI/SNF chromatin remodeling complexes > plant-specific components (17):
GWHGAORA019677, GWHGAORA020646, GWHGAORA024201, GWHGAORA025727, GWHGAORA025923, GWHGAORA026712, GWHGAORA028302, GWHGAORA033819, GWHGAORA033846, GWHGAORA041128, GWHGAORA043891, GWHGAORA050166, GWHGAORA050878, GWHGAORA052823, GWHGAORA054081, GWHGAORA055047, GWHGAORA059654
